Riboflavin biosynthesis in Natronorubrum aibiense

Class: Cofactor biosynthesis. Proteins placed by automatic annotation (unreviewed entries).

Sub-pathway: 2-hydroxy-3-oxobutyl phosphate from D-ribulose 5-phosphate
Step 1 of 1: 3,4-dihydroxy-2-butanone-4-phosphate synthase (EC 4.1.99.12). Genes: ribB (GCU68_01235, A0A5P9NZF2)
  D-ribulose 5-phosphate = (2S)-2-hydroxy-3-oxobutyl phosphate + formate + H(+) [RHEA:18457]

Sub-pathway: riboflavin from 2-hydroxy-3-oxobutyl phosphate and 5-amino-6-(D-ribitylamino)uracil
Step 1 of 2: 6,7-dimethyl-8-ribityllumazine synthase (EC 2.5.1.78). Genes: ribH (GCU68_11240, A0A5P9P4L2)
  (2S)-2-hydroxy-3-oxobutyl phosphate + 5-amino-6-(D-ribitylamino)uracil = 6,7-dimethyl-8-(1-D-ribityl)lumazine + phosphate + 2 H2O + H(+) [RHEA:26152]

Not placed at a step:
Member: 2,5-diamino-6-(ribosylamino)-4(3H)-pyrimidinone 5'-phosphate reductase (EC 1.1.1.302). Genes: GCU68_20560 (A0A5P9P9W9)
  2,5-diamino-6-(1-D-ribitylamino)pyrimidin-4(3H)-one 5'-phosphate + NADP(+) = 2,5-diamino-6-(1-D-ribosylamino)pyrimidin-4(3H)-one 5'-phosphate + NADPH + H(+) [RHEA:27278]
  2,5-diamino-6-(1-D-ribitylamino)pyrimidin-4(3H)-one 5'-phosphate + NAD(+) = 2,5-diamino-6-(1-D-ribosylamino)pyrimidin-4(3H)-one 5'-phosphate + NADH + H(+) [RHEA:27274]
